Pathway: Sulfur relay system - Magnetospirillum gryphiswaldense MSR-1
KEGG pathway mgry04122
Organism: Magnetospirillum gryphiswaldense MSR-1 (Prokaryotes > Bacteria > Alphaproteobacteria > Magnetospirillum)
Derived from the reference map by orthology, which does not show that the pathway is active here.
Class: Genetic Information Processing > Folding, sorting and degradation

Interactions and regulation (reference wiring, genes placed by orthology):
nifS/iscS activates sseA.
nifS/iscS activates tusA.
tusA activates dsrE.
dsrE activates dsrF.
moaD binds moeZ.
moaD activates moaE.
nifS/iscS activates moeZ.
tusB activates dsrF.

Genes:
nifS (MSR1_08540): Cysteine desulfurase [K04487; EC 2.8.1.7]
iscS (MSR1_08550): Cysteine desulfurase [K04487; EC 2.8.1.7]
sseA (MSR1_06020): 3-mercaptopyruvate sulfurtransferase [K01011; EC 2.8.1.1, 2.8.1.2]
tusA (MSR1_25940): Sulfurtransferase TusA [K04085; EC 2.8.1.-]
tusB (MSR1_25060): Protein TusB [K07237]
dsrF (MSR1_25050): Intracellular sulfur oxidation protein DsrF [K07236]
dsrE (MSR1_25040): Putative sulfurtransferase DsrE [K07235; EC 2.8.1.-]
mnmA (MSR1_08630): tRNA-specific 2-thiouridylase MnmA [K00566; EC 2.8.1.13]
moaE (MSR1_35530): Molybdopterin synthase catalytic subunit [K03635; EC 2.8.1.12]
moaA (MSR1_30810): Cyclic pyranopterin monophosphate synthase [K03639; EC 4.1.99.22]
moaD (MSR1_35520): Molybdopterin synthase sulfur carrier subunit [K03636]
moeZ (MSR1_34700): putative adenylyltransferase/sulfurtransferase MoeZ [K21029; EC 2.7.7.80]
moaC (MSR1_13920): Cyclic pyranopterin monophosphate synthase accessory protein [K03637; EC 4.6.1.17]
mog (MSR1_36590): Molybdopterin adenylyltransferase [K03831; EC 2.7.7.75]
